Cysteine biosynthesis in Cnuibacter physcomitrellae XAT

Genome GCF_002096055.1 (Actinomycetota); 2 of 8 orthologous groups present.

- CysE, Serine acetyltransferase (COG1045; EC 2.3.1.30): B5808_RS13445 (WP_085020253.1, 173 aa), B5808_RS15525 (WP_085021570.1, 193 aa)
  L-serine + acetyl-CoA = O-acetyl-L-serine + CoA
- CysK, Cysteine synthase (COG0031; EC 2.5.1.47): B5808_RS13965 (WP_085020341.1, 456 aa), B5808_RS15530 (WP_085020605.1, 312 aa)
  O-acetyl-L-serine + hydrogen sulfide = L-cysteine + acetate
Not found in this genome: CysN (COG2895), MET3 (COG2046), CysC (COG0529), CysH (COG0175), CysJ (COG0369), CysI (COG0155)
